Chromatin organisation > histone chaperone activities > FACT histone chaperone complex
Sorghum bicolor, MapMan bin assignment (PLAZA 5.0)

Identifier: 12.2.2
Parent bin: Chromatin organisation > histone chaperone activities
Child terms with annotated genes: Chromatin organisation > histone chaperone activities > FACT histone chaperone complex > component SPT16 (3); Chromatin organisation > histone chaperone activities > FACT histone chaperone complex > component SSRP (2)

Chromatin organisation > histone chaperone activities > FACT histone chaperone complex > component SPT16 (3):
- LOC8085181 (uncharacterized LOC8085181)
- LOC8080203 (FACT complex subunit SPT16)
- Sobic.007G192600

Chromatin organisation > histone chaperone activities > FACT histone chaperone complex > component SSRP (2):
LOC8084374 LOC8080975
